L-isoleucine biosynthesis in Paenibacillus lemnae

Class: Amino-acid biosynthesis. Proteins placed by automatic annotation (unreviewed entries).

Sub-pathway: 2-oxobutanoate from L-threonine
Step 1 of 1: threonine ammonia-lyase (EC 4.3.1.19). Genes: ilvA (HII30_16830, A0A848MBJ5)
  L-threonine = 2-oxobutanoate + NH4(+) [RHEA:22108]

Sub-pathway: 2-oxobutanoate from pyruvate
Step 1 of 3: (R)-citramalate synthase (EC 2.3.3.21). Genes: HII30_06140 (A0A848M3L1)
  pyruvate + acetyl-CoA + H2O = (3R)-citramalate + CoA + H(+) [RHEA:19045]

Sub-pathway: L-isoleucine from 2-oxobutanoate
Step 1 of 4: acetolactate synthase (EC 2.2.1.6). Genes: ilvB (HII30_09925, A0A848M5Q8), ilvN (HII30_09920, A0A848M9A8)
  2 pyruvate + H(+) = (2S)-2-acetolactate + CO2 [RHEA:25249]
Step 2 of 4: ketol-acid reductoisomerase (NADP(+)) (EC 1.1.1.86); ketol-acid reductoisomerase [NAD(P)(+)] (EC 1.1.1.383). Genes: ilvC (HII30_09915, A0A848M861)
  (2R)-2,3-dihydroxy-3-methylbutanoate + NADP(+) = (2S)-2-acetolactate + NADPH + H(+) [RHEA:22068]
  (2R,3R)-2,3-dihydroxy-3-methylpentanoate + NADP(+) = (S)-2-ethyl-2-hydroxy-3-oxobutanoate + NADPH + H(+) [RHEA:13493]
Step 3 of 4: dihydroxy-acid dehydratase (EC 4.2.1.9). Genes: ilvD (HII30_13565, A0A848M6K4)
  (2R)-2,3-dihydroxy-3-methylbutanoate = 3-methyl-2-oxobutanoate + H2O [RHEA:24809]
  (2R,3R)-2,3-dihydroxy-3-methylpentanoate = (S)-3-methyl-2-oxopentanoate + H2O [RHEA:27694]
Step 4 of 4: branched-chain-amino-acid transaminase (EC 2.6.1.42). Genes: HII30_20845 (A0A848MDS6)
  L-leucine + 2-oxoglutarate = 4-methyl-2-oxopentanoate + L-glutamate [RHEA:18321]
  L-valine + 2-oxoglutarate = 3-methyl-2-oxobutanoate + L-glutamate [RHEA:24813]
  L-isoleucine + 2-oxoglutarate = (S)-3-methyl-2-oxopentanoate + L-glutamate [RHEA:24801]
